Homologous recombination - Deinococcus aetherius
KEGG pathway dah03440
Organism: Deinococcus aetherius (Prokaryotes > Bacteria > Deinococcota > Deinococcus)
The steps and any description are KEGG's general ones. This genome's genes are matched to them by orthology.
Only part of this genome's gene assignments is listed here.
Class: Genetic Information Processing > Replication and repair

Genes
pnp (DAETH_30000): polyribonucleotide nucleotidyltransferase [K00962; EC 2.7.7.8]
ruvC (DAETH_02040): crossover junction endodeoxyribonuclease RuvC [K01159; EC 3.1.21.10]
DAETH_26800: hypothetical protein [K02314; EC 5.6.2.3]
dnaG (DAETH_08550): DNA primase [K02316; EC 2.7.7.101]
polA (DAETH_09510): DNA polymerase I [K02335; EC 2.7.7.7]
DAETH_01700: hypothetical protein [K02337; EC 2.7.7.7]
DAETH_00020: DNA polymerase III subunit beta [K02338; EC 2.7.7.7]
DAETH_19960: DNA polymerase III subunit delta [K02340; EC 2.7.7.7]
DAETH_00660: DNA polymerase III [K02341; EC 2.7.7.7]
DAETH_05920: hypothetical protein [K02343; EC 2.7.7.7]
ssb_1 (DAETH_02730): single-strand DNA-binding protein [K03111]
ssb_3 (DAETH_47660): single-strand DNA-binding protein [K03111]
sbcC (DAETH_12130): DNA repair protein SbcC/Rad50 [K03546]
sbcD (DAETH_12140): DNA repair protein SbcD/Mre11 [K03547]
ruvA (DAETH_22390): Holliday junction ATP-dependent DNA helicase RuvA [K03550]
ruvB (DAETH_29910): Holliday junction ATP-dependent DNA helicase RuvB [K03551; EC 5.6.2.4]
recA (DAETH_05880): recombination protein RecA [K03553]
recD2 (DAETH_12190): ATP-dependent RecD-like DNA helicase [K03581; EC 3.1.11.5]
recO (DAETH_07600): DNA repair protein RecO (recombination protein O) [K03584]
recF (DAETH_04500): DNA replication and repair protein RecF [K03629]
recN (DAETH_14140): DNA repair protein RecN (Recombination protein N) [K03631]
recQ (DAETH_01130): ATP-dependent DNA helicase RecQ [K03654; EC 5.6.2.4]
DAETH_16760: ATP-dependent DNA helicase RecQ [K03654; EC 5.6.2.4]
recG (DAETH_15590): ATP-dependent DNA helicase RecG [K03655; EC 5.6.2.4]
DAETH_31360: DNA-binding protein [K03655; EC 5.6.2.4]
DAETH_12810: DNA helicase [K03657; EC 5.6.2.4]
DAETH_01940: primosomal protein n', putative [K04066; EC 5.6.2.4]
recR (DAETH_21470): recombination protein RecR [K06187]
